A KEGG organism pathway
Organism: Mycolicibacterium wolinskyi str. Jessa 2025
The steps and any description are KEGG's general ones. This genome's genes are matched to them by orthology.
Only part of this genome's gene assignments is listed here.

Reactions
  L-Glutamate => L-Glutamyl 5-phosphate. ATP + L-Glutamate <=> ADP + L-Glutamyl 5-phosphate (R00239, EC 2.7.2.11). Catalysed by glutamate 5-kinase: proB (ACOI2T_12300).
  L-Arginine => L-Ornithine. L-Arginine + 2 H2O <=> L-Ornithine + CO2 + 2 Ammonia (R13308, EC 3.5.3.27). Catalysed by arginine dihydrolase: ddaH (ACOI2T_29535).

This pathway is Arginine and proline metabolism - Mycolicibacterium wolinskyi str. Jessa 2025.
KEGG pathway mwj00330
Class: Metabolism > Amino acid metabolism
